EMBL GEMs Nocardia tenerifensis NBRC 101015: Reactions with no subsystem
Organism: Nocardia tenerifensis NBRC 101015
21 reactions and 16 genes.

reaction | equation | compartment | EC | gene rule | PMID
CMLDC: 4 carboxymuconolactone decarboxylase | 4-Carboxymuconolactone → CO2 + H+ + 5-Oxo-4,5-dihydrofuran-2-acetate | cytosol | 4.1.1.44 | WP_040730499.1 | -
ECOAH5_2: 3 hydroxyacyl CoA dehydratase  3 hydroxydodecanoyl CoA | (S)-3-Hydroxydodecanoyl-CoA ⇌ H2O + Trans Dodec 2 enoyl CoA | cytosol | - | WP_040730457.1 or WP_040733045.1 | -
FLDO: NAD(P)H-flavin oxidoreductase | Reduced FMN + NADP+ → FMN + H+ + NADPH | cytosol | 1.5.1.39 | WP_040738040.1 | -
HACD1_2: 3 hydroxyacyl CoA dehydrogenase  acetoacetyl CoA | Acetoacetyl-CoA + H+ + NADH ⇌ NAD+ + S 3 Hydroxybutyryl CoA | cytosol | - | WP_040742626.1 | -
ECOAH1_2: 3 hydroxyacyl CoA dehydratase  3 hydroxybutanoyl CoA | S 3 Hydroxybutyryl CoA ⇌ Crotonoyl-CoA + H2O | cytosol | - | WP_040730457.1 or WP_040733045.1 | -
KARA1i: Acetohydroxy acid isomeroreductase | (S)-2-Acetolactate + H+ + NADPH → (R)-2,3-Dihydroxy-3-methylbutanoate + NADP+ | cytosol | 1.1.1.86 | WP_014987181.1 | -
KAT2: 3-ketoacyl-CoA thiolase | 3-Oxohexanoyl-CoA + CoA → Acetyl-CoA + Butanoyl-CoA | cytosol | 2.3.1.9 | WP_040737748.1 or WP_040738301.1 or WP_040739990.1 | -
HMGCOASi: Hydroxymethylglutaryl CoA synthase (ir) | Acetoacetyl-CoA + Acetyl-CoA + H2O → CoA + H+ + Hydroxymethylglutaryl CoA | cytosol | 2.3.3.10 | WP_040734318.1 | -
HMGCOARi: Hydroxymethylglutaryl CoA reductase (ir) | 2 H+ + 2 NADPH + Hydroxymethylglutaryl CoA → CoA + 2 NADP+ + R Mevalonate | cytosol | 1.1.1.34 | WP_063713344.1 | -
KAT3: 3-ketoacyl-CoA thiolase | 3-Oxooctanoyl-CoA + CoA → Acetyl-CoA + Hexanoyl-CoA (n-C6:0CoA) | cytosol | 2.3.1.9 | WP_040737748.1 or WP_040738301.1 or WP_040739990.1 | -
KAT4: 3-ketoacyl-CoA thiolase | 3-Oxodecanoyl-CoA + CoA → Acetyl-CoA + Octanoyl-CoA (n-C8:0CoA) | cytosol | 2.3.1.9 | WP_040737748.1 or WP_040738301.1 or WP_040739990.1 | -
KAT5: 3-ketoacyl-CoA thiolase | 3-Oxododecanoyl-CoA + CoA → Acetyl-CoA + Decanoyl-CoA (n-C10:0CoA) | cytosol | 2.3.1.9 | WP_040737748.1 or WP_040738301.1 or WP_040739990.1 | -
KAT6: 3-ketoacyl-CoA thiolase | 3-Oxotetradecanoyl-CoA + CoA → Acetyl-CoA + Dodecanoyl-CoA (n-C12:0CoA) | cytosol | 2.3.1.9 | WP_040737748.1 or WP_040738301.1 or WP_040739990.1 | -
KAT7: 3-ketoacyl-CoA thiolase | 3-Oxohexadecanoyl-CoA + CoA → Acetyl-CoA + Tetradecanoyl-CoA (n-C14:0CoA) | cytosol | 2.3.1.9 | WP_040737748.1 or WP_040738301.1 or WP_040739990.1 | -
NCTPPRT: Nicotinate phosphoribosyltransferase | Nicotinate D-ribonucleotide + Diphosphate ⇌ H+ + Nicotinate + 5-Phospho-alpha-D-ribose 1-diphosphate | cytosol | - | WP_040732398.1 | -
PGM_1: Phosphoglycerate mutase | 3-Phospho-D-glycerate ⇌ D-Glycerate 2-phosphate | cytosol | 5.4.2.12 | WP_040732872.1 | -
PPGKr | D-Glucose 6-phosphate + H2O → D-Glucose + Phosphate | cytosol | 3.1.3.9 | WP_040736838.1 | -
PPTHpp: Phosphonate hydrogenase (periplasm) | H2O + Phosphonate → H2 + Phosphate | periplasm | - | WP_040738022.1 | -
CYSTGL_1: Cystathionine g lyase | H2O + L Cystathionine → 2-Oxobutanoate + L-Cysteine + Ammonium | cytosol | - | WP_040734745.1 | -
SHSL1_1: O succinylhomoserine lyase  L cysteine | L-Cysteine + O-Succinyl-L-homoserine → H+ + Succinate + L Cystathionine | cytosol | - | - | -
Growth: Biomass reaction | 0.000215957 10-Formyltetrahydrofolate + 0.497466 L-Alanine + 0.000215957 S-Adenosyl-L-methionine + 0.286451 L-Arginine + 0.233442 L-Asparagine + 0.233442 L-Aspartate + 52.4155 ATP + 0.00504062 Calcium + 0.00504062 Chloride + 0.000557809 CoA + 9.68419e-05 Co2+ + 0.129292 CTP + 0.000686609 Cu2+ + 0.0886878 L-Cysteine + 0.0253397 DATP + 0.0261638 DCTP + 0.0261638 DGTP + 0.0253397 DTTP + 0.000215957 FAD + 0.00650293 Fe2+ + 0.00756142 Fe3+ + 0.254849 L-Glutamine + 0.254849 L-Glutamate + 0.59329 Glycine + 0.208303 GTP + 47.0666 H2O + 0.0917461 L-Histidine + 0.281354 L-Isoleucine + 0.189029 Potassium + 0.436303 L-Leucine + 0.332324 L-Lysine + 0.148832 L-Methionine + 0.00840103 Magnesium + 0.000215957 5,10-Methylenetetrahydrofolate + 0.000669178 Mn2+ + 9.68419e-05 Menaquinol 8 + 0.00177318 NAD+ + 0.000432883 NADP+ + 0.179414 L-Phenylalanine + 0.214074 L-Proline + 0.000215957 Pyridoxal 5'-phosphate + 0.000215957 Riboflavin + 0.208977 L-Serine + 0.004201 Sulfate + 0.000215957 5,6,7,8-Tetrahydrofolate + 0.000215957 Thiamine diphosphate + 0.245675 L-Threonine + 0.0550478 L-Tryptophan + 0.133541 L-Tyrosine + 0.0968419 Undecaprenyl-diphospho-N-acetylmuramoyl-(N-acetylglucosamine)-L-ala-D-glu-meso-2,6-diaminopimeloyl-D-ala-D-ala + 0.139553 UTP + 0.409798 L-Valine + 0.000330231 Zinc → 52.2462 ADP + 52.2462 H+ + 52.242 Phosphate + 0.749462 Diphosphate | cytosol | - | - | -

Genes: WP_040730499.1, WP_040734745.1, WP_040730457.1, WP_040733045.1, WP_040738040.1, WP_040742626.1, WP_063713344.1, WP_040734318.1, WP_014987181.1, WP_040737748.1, WP_040738301.1, WP_040739990.1, WP_040732398.1, WP_040732872.1, WP_040736838.1, WP_040738022.1